Degradation of flavonoids - Thermotoga maritima MSB8
KEGG pathway tmw00946
Organism: Thermotoga maritima MSB8 (Prokaryotes > Bacteria > Thermotogota > Thermotoga)
Derived from the reference map by orthology, which does not show that the pathway is active here.
Class: Metabolism > Biosynthesis of other secondary metabolites

Flavonoids are polyphenolic compounds with the C6-C3-C6 skeleton structure. Natural flavonoids, including their O-glycoside and C-glycoside forms, are synthesized as plant secondary metabolites and thus ubiquitously found in foods of plant origin. Because of the potential health benefits of dietary flavonoids, there has been much interest in characterizing the involvement of gut microbiome and identifying key metabolites and their interactions. For example, equol metabolized from soy products is known to have estrogenic activity.

Reactions
  Daidzin => Daidzein. Daidzin + H2O <=> Daidzein + beta-D-Glucose (R13051, EC 3.2.1.21). Catalysed by beta-glucosidase: THMA_0021, THMA_0072; beta-glucosidase: THMA_1897.
  Genistin => Genistein. Genistin + H2O <=> Genistein + beta-D-Glucose (R13052, EC 3.2.1.21). Catalysed by beta-glucosidase: THMA_0021, THMA_0072; beta-glucosidase: THMA_1897.
  Isoquercitrin => Quercetin. Isoquercitrin + H2O <=> Quercetin + beta-D-Glucose (R13065, EC 3.2.1.21). Catalysed by beta-glucosidase: THMA_0021, THMA_0072; beta-glucosidase: THMA_1897.
  Naringenin 7-O-beta-D-glucoside => Naringenin. Naringenin 7-O-beta-D-glucoside + H2O <=> Naringenin + beta-D-Glucose (R13081, EC 3.2.1.21). Catalysed by beta-glucosidase: THMA_0021, THMA_0072; beta-glucosidase: THMA_1897.
